Isoleucine, leucine, valine biosynthesis in Hymenobacter swuensis DY53

Genome GCF_000576555.1 (Bacteroidota); 10 of 11 orthologous groups present.

- IlvA, Threonine deaminase (COG1171; EC 4.3.1.19): HSW_RS15600 (WP_052346511.1, 424 aa)
- IlvB, Acetolactate synthase large subunit (COG0028; EC 2.2.1.6): HSW_RS15585 (WP_044002671.1, 581 aa), HSW_RS16955 (WP_044002938.1, 575 aa)
- IlvH, Acetolactate synthase small subunit (COG0440; EC 2.2.1.6): HSW_RS15590 (WP_231501302.1, 196 aa)
- IlvC, Ketol-acid reductoisomerase (COG0059; EC 1.1.1.86): HSW_RS15595 (WP_052346839.1, 364 aa)
- IlvD, Dihydroxyacid dehydratase (COG0129; EC 4.2.1.9): HSW_RS15580 (WP_052346837.1, 575 aa)
- LeuA, Isopropylmalate synthase (COG0119; EC 2.3.3.13): HSW_RS11100 (WP_044001977.1, 284 aa), HSW_RS15610 (WP_052346512.1, 388 aa)
- LeuC, 3-isopropylmalate dehydratase large subunit (COG0065; EC 4.2.1.33): HSW_RS15615 (WP_044002674.1, 470 aa)
- LeuD, 3-isopropylmalate dehydratase small subunit (COG0066; EC 4.2.1.33): HSW_RS15620 (WP_044002675.1, 199 aa)
- IlvE, Branched-chain amino acid aminotransferase (COG0115; EC 2.6.1.42): HSW_RS15575 (WP_044002670.1, 295 aa), HSW_RS16645 (WP_044002866.1, 356 aa), HSW_RS22850 (WP_052346404.1, 277 aa)
- AspB, Alanine aminotransferase (COG0436; EC 2.6.1.2): HSW_RS04405 (WP_044000977.1, 399 aa), HSW_RS06610 (WP_044001304.1, 407 aa), HSW_RS10625 (WP_044001908.1, 418 aa), HSW_RS15330 (WP_044002632.1, 365 aa), HSW_RS19690 (WP_044003422.1, 394 aa), HSW_RS21470 (WP_044003808.1, 387 aa)
Not found in this genome: TyrB (COG1448)
